3-phenylpropanoate degradation in Acinetobacter equi

Class: Aromatic compound metabolism. Proteins placed by automatic annotation (unreviewed entries).

Member: 3-carboxyethylcatechol 2,3-dioxygenase (EC 1.13.11.16). Genes: AOY20_01930 (A0A0N9WAM0)
  3-(2,3-dihydroxyphenyl)propanoate + O2 = (2Z,4E)-2-hydroxy-6-oxonona-2,4-dienedioate + H(+) [RHEA:23840]
  (2E)-3-(2,3-dihydroxyphenyl)prop-2-enoate + O2 = (2Z,4E,7E)-2-hydroxy-6-oxonona-2,4,7-trienedioate + H(+) [RHEA:25054]
